Nucleotides and nucleic acids in Pontibacillus marinus BH030004 DSM 16465
Subsystem of EMBL GEMs Pontibacillus marinus BH030004 DSM 16465, a genome-scale metabolic model of Pontibacillus marinus BH030004 DSM 16465. It holds 13 reactions and 8 genes.
The model file names no subsystems; reactions are grouped by the subsystem or pathway that their identifiers have in BiGG, VMH, KEGG or MetaCyc, so a group may be only a fragment of its pathway.

reaction | equation | compartment | EC | gene rule | PMID
3  nucleotidase  3  AMP | H2O + 3'-AMP => Adenosine + Phosphate | cytosol | 3.1.3.6 | WP_081673111.1 | -
3  nucleotidase  3  UMP | H2O + 3'-UMP => Phosphate + Uridine | cytosol | 3.1.3.6 | WP_081673111.1 | -
3  nucleotidase  3  cMP | H2O + 3'-cmp => Cytidine + Phosphate | cytosol | 3.1.3.6 | WP_081673111.1 | -
3  nucleotidase  guanosine 3  phosphate | H2O + 3'-GMP => Guanosine + Phosphate | cytosol | 3.1.3.6 | WP_081673111.1 | -
Deoxycytidine kinase | ATP + Deoxycytidine => ADP + DCMP + H+ | cytosol | 2.7.1.145, 2.7.1.213, 2.7.1.74 | WP_027446962.1 | -
Deoxyinosine kinase | ATP + Deoxyinosine => ADP + DIMP | cytosol | - | WP_027446963.1 | -
NAD kinase  GTP | GTP + NAD+ => GDP + H+ + NADP+ | cytosol | 2.7.1.23 | WP_027448021.1 | -
NAD kinase  dATP | DATP + NAD+ => DADP + H+ + NADP+ | cytosol | 2.7.1.23 | WP_027448021.1 | -
NAD kinase  dGTP | DGTP + NAD+ => DGDP + H+ + NADP+ | cytosol | 2.7.1.23 | WP_027448021.1 | -
NAD kinase  dCTP | DCTP + NAD+ => DCDP + H+ + NADP+ | cytosol | 2.7.1.23 | WP_027448021.1 | -
NAD kinase  dTTP | DTTP + NAD+ => DTDP + H+ + NADP+ | cytosol | 2.7.1.23 | WP_027448021.1 | -
Phosphoribosylformylglycinamidine synthase | ATP + N2-Formyl-N1-(5-phospho-D-ribosyl)glycinamide + L-Glutamine + H2O => ADP + 2-(Formamido)-N1-(5-phospho-D-ribosyl)acetamidine + L-Glutamate + 2 H+ + Phosphate | cytosol | 6.3.5.3 | WP_027446617.1 and WP_027446618.1 and WP_027446619.1 | -
Phosphoribosylaminoimidazole synthetase | ATP + 2-(Formamido)-N1-(5-phospho-D-ribosyl)acetamidine => ADP + 5-amino-1-(5-phospho-D-ribosyl)imidazole + H+ + Phosphate | cytosol | 6.3.3.1 | WP_027446615.1 | -

Genes: WP_081673111.1, WP_027446962.1, WP_027446963.1, WP_027448021.1, WP_027446615.1, WP_027446617.1, WP_027446618.1, WP_027446619.1